Organism: Gemella haemolysans NCTC10459, genome GCF_900638055.1 (Bacilli); 2 of 11 orthologous groups of one pathway present.

- Gdh, Glucose 1-dehydrogenase (COG1063; EC 1.1.1.47): EL214_RS00350 (WP_003144498.1, 340 aa), EL214_RS00505 (WP_003144562.1, 340 aa)
- GarK, Glycerate 2-kinase (COG1929; EC 2.7.1.165): EL214_RS04505 (WP_003145011.1, 381 aa)
Not found in this genome: Gld (COG2303), Gnl (COG3386), GntK (COG3265), GntF (COG1070), Gad (COG4948), CutA (COG1529), CutB (COG1319), CutC (COG2080), GckA (COG2379)

Pathway or system: Non-phosphorylated Entner-Doudoroff pathway.
